# RNA biosynthesis > RNA polymerase II-dependent transcription > transcription co-activation > SAGA complex > DUB histone deubiquitinating module > component SGF11

Organism: Triticum turgidum
Source: MapMan bin assignment (PLAZA 5.0)

Genes assigned to this bin (2):
- TRITD1Av1G143200
- TRITD1Bv1G135660

Identifier: 15.3.4.3.2.1
Parent bin: RNA biosynthesis > RNA polymerase II-dependent transcription > transcription co-activation > SAGA complex > DUB histone deubiquitinating module
